MapMan bin: Coenzyme metabolism > chlorophyll metabolism > chlorophyll biosynthesis > protochlorophyllide oxidoreductase (POR) activities
Species: Lolium perenne
Database: MapMan bin assignment (PLAZA 5.0)
Identifier: 7.13.1.4
Parent bin: Coenzyme metabolism > chlorophyll metabolism > chlorophyll biosynthesis
Child terms with annotated genes: Coenzyme metabolism > chlorophyll metabolism > chlorophyll biosynthesis > protochlorophyllide oxidoreductase (POR) activities > light-dependent POR (3); Coenzyme metabolism > chlorophyll metabolism > chlorophyll biosynthesis > protochlorophyllide oxidoreductase (POR) activities > light-dependent POR chaperone (CPP1) (3)

Coenzyme metabolism > chlorophyll metabolism > chlorophyll biosynthesis > protochlorophyllide oxidoreductase (POR) activities > light-dependent POR (3):
- V3.Lp_chr1_0G9268
- V3.Lp_chr2_0G24522
- V3.Lp_chr2_0G24520

Coenzyme metabolism > chlorophyll metabolism > chlorophyll biosynthesis > protochlorophyllide oxidoreductase (POR) activities > light-dependent POR chaperone (CPP1) (3):
V3.Lp_chr4_0G23038, V3.Lp_chr5_0G12158, V3.Lp_chr7_0.1G5768
